superpathway of L-asparagine biosynthesis

Organism: Malus domestica
Source: MdomesticaCyc enzyme list, placed on PMN pathways by enzyme name (computationally predicted pathway/genome database)
The source copy stores no step order; order and directions below are inferred from shared metabolites.

Reactions in order:
[L-asparagine biosynthesis II]
1. ATP + L-aspartate + ammonium => diphosphate + AMP + L-asparagine + H+ (EC 6.3.1.1; ASNSYNA-RXN)
   enzyme: asparagine synthetase, encoded by MD03G1066000, MD11G1070800, MD13G1061700, MD13G1179900, MD15G1324200, MD16G1060200, MD16G1276100, MD01G1029700
[L-asparagine biosynthesis I]
2. ATP + L-aspartate + L-glutamine + H2O => AMP + diphosphate + L-asparagine + L-glutamate + H+ (EC 6.3.5.4; ASNSYNB-RXN)
   enzyme: L-aspartate:L-glutamine amido-ligase (AMP-forming), encoded by MD03G1066000, MD11G1070800, MD13G1061700, MD13G1179900, MD15G1324200, MD16G1060200, MD16G1276100, MD01G1029700

Genes (8): MD03G1066000, MD11G1070800, MD13G1061700, MD13G1179900, MD15G1324200, MD16G1060200, MD16G1276100, MD01G1029700

Identifier: PWY0-1325
Pathway class: L-asparagine Biosynthesis
Sub-pathways: L-asparagine biosynthesis II; L-asparagine biosynthesis I
Evidence in the reference record: computational

Summary (from the reference record of this pathway):
L-asparagine is synthesized in Escherichia coli from L-aspartate by either of two reactions, utilizing either L-glutamine or ammonia as the amino group donor. Both reactions are ATP driven and yield AMP and pyrophosphate.

The first reaction is catalyzed only by asparagine synthetase B, while the second reaction is catalyzed by both asparagine synthetase A and asparagine synthetase B,

Null mutations in both encoding genes, asnA and asnB, result in asparagine auxotrophy, as does a null mutation only in asnB under conditions of ammonia-limited growth. A null mutation only in asnA has no observable phenotype.

The only known role of asparagine in the metabolism of Escherichia coli is as a constituent of protein.

Review: Reitzer, L. (2004) "Biosynthesis of Glutamate, Aspartate, Asparagine, L-Alanine, and D-Alanine." EcoSal 3.6.1.3 [ECOSAL].
